UMP biosynthesis via de novo pathway in Acaryochloris marina MBIC11017

Class: Pyrimidine metabolism. Proteins placed by automatic annotation (unreviewed entries).

Sub-pathway: (S)-dihydroorotate from bicarbonate
Step 1 of 3: carbamoyl-phosphate synthase (glutamine-hydrolyzing) (EC 6.3.5.5); glutaminase (EC 3.5.1.2). Genes: carA (AM1_5193, B0C8K0)
  hydrogencarbonate + L-glutamine + 2 ATP + H2O = carbamoyl phosphate + L-glutamate + 2 ADP + phosphate + 2 H(+) [RHEA:18633]
  L-glutamine + H2O = L-glutamate + NH4(+) [RHEA:15889]
Step 1 of 3: carbamoyl-phosphate synthase (glutamine-hydrolyzing) (EC 6.3.5.5); carbamoyl-phosphate synthase (ammonia) (EC 6.3.4.16). Genes: carB (AM1_5413, B0CBW9)
  hydrogencarbonate + L-glutamine + 2 ATP + H2O = carbamoyl phosphate + L-glutamate + 2 ADP + phosphate + 2 H(+) [RHEA:18633]
  hydrogencarbonate + NH4(+) + 2 ATP = carbamoyl phosphate + 2 ADP + phosphate + 2 H(+) [RHEA:18029]

Sub-pathway: UMP from orotate
Step 1 of 2: orotate phosphoribosyltransferase (EC 2.4.2.10). Genes: pyrE (AM1_0409, B0CAX6)
  orotidine 5'-phosphate + diphosphate = orotate + 5-phospho-alpha-D-ribose 1-diphosphate [RHEA:10380]
Step 2 of 2: orotidine-5'-phosphate decarboxylase (EC 4.1.1.23). Genes: pyrF (AM1_4367, B0CEU9)
  orotidine 5'-phosphate + H(+) = UMP + CO2 [RHEA:11596]

Not placed at a step:
Other members. Genes: pyrD (AM1_D0141, A8ZNQ0)
